Methane metabolism in unclassified Clostridiales 5 (metagenomic species pangenome msp_0976)
Subsystem of Gut microbiome atlas model msp_0976, a genome-scale metabolic model of unclassified Clostridiales 5 (metagenomic species pangenome msp_0976). It holds 4 reactions.
The model file names no subsystems; reactions are grouped by the subsystem or pathway that their identifiers have in BiGG, VMH, KEGG or MetaCyc, so a group may be only a fragment of its pathway.

1. rxn03644, EC 5.-.-.-
   D-arabino-6-Phospho-hex-3-ulose <=> D-fructose-6-phosphate  (cytosol)

2. ATP:D-fructose-6-phosphate 1-phosphotransferase, EC 2.7.1.11
   ATP + D-fructose-6-phosphate => ADP + D-fructose-1,6-bisphosphate  (cytosol)

3. D-Fructose-1,6-bisphosphate D-glyceraldehyde-3-phosphate-lyase, EC 4.1.2.13
   D-fructose-1,6-bisphosphate <=> Glycerone-phosphate + Glyceraldehyde3-phosphate  (cytosol)

4. carbon-monoxide,water:ferredoxin oxidoreductase, EC 1.2.7.4
   H2O + CO + Oxidizedferredoxin <=> CO2 + 3 H+ + Reducedferredoxin  (cytosol)